Organism: Oceanicola granulosus HTCC2516. Proteins placed by automatic annotation (unreviewed entries).

Sub-pathway: N(2)-acetyl-L-ornithine from L-glutamate
Step 1 of 4: amino-acid N-acetyltransferase (EC 2.3.1.1); glutamate N-acetyltransferase (EC 2.3.1.35). Genes: argJ (OG2516_11136, Q2CJX6)
  L-glutamate + acetyl-CoA = N-acetyl-L-glutamate + CoA + H(+) [RHEA:24292]
  N(2)-acetyl-L-ornithine + L-glutamate = N-acetyl-L-glutamate + L-ornithine [RHEA:15349]
Step 2 of 4: acetylglutamate kinase (EC 2.7.2.8). Genes: argB (OG2516_08272, Q2CI00)
  N-acetyl-L-glutamate + ATP = N-acetyl-L-glutamyl 5-phosphate + ADP [RHEA:14629]
Step 3 of 4: N-acetyl-gamma-glutamyl-phosphate reductase (EC 1.2.1.38). Genes: argC (OG2516_01284, Q2CIY3)
  N-acetyl-L-glutamate 5-semialdehyde + phosphate + NADP(+) = N-acetyl-L-glutamyl 5-phosphate + NADPH + H(+) [RHEA:21588]
Step 4 of 4: acetylornithine transaminase (EC 2.6.1.11). Genes: argD (OG2516_14166, Q2CB44)
  N(2)-acetyl-L-ornithine + 2-oxoglutarate = N-acetyl-L-glutamate 5-semialdehyde + L-glutamate [RHEA:18049]

Sub-pathway: carbamoyl phosphate from bicarbonate
Step 1 of 1: carbamoyl-phosphate synthase (glutamine-hydrolyzing) (EC 6.3.5.5). Genes: carA (OG2516_07340, Q2CBG6)
  hydrogencarbonate + L-glutamine + 2 ATP + H2O = carbamoyl phosphate + L-glutamate + 2 ADP + phosphate + 2 H(+) [RHEA:18633]
  L-glutamine + H2O = L-glutamate + NH4(+) [RHEA:15889]
Step 1 of 1: carbamoyl-phosphate synthase (glutamine-hydrolyzing) (EC 6.3.5.5); carbamoyl-phosphate synthase (ammonia) (EC 6.3.4.16). Genes: carB (OG2516_13941, Q2CA48)
  hydrogencarbonate + L-glutamine + 2 ATP + H2O = carbamoyl phosphate + L-glutamate + 2 ADP + phosphate + 2 H(+) [RHEA:18633]
  hydrogencarbonate + NH4(+) + 2 ATP = carbamoyl phosphate + 2 ADP + phosphate + 2 H(+) [RHEA:18029]

Sub-pathway: L-arginine from L-ornithine and carbamoyl phosphate
Step 2 of 3: argininosuccinate synthase (EC 6.3.4.5). Genes: argG (OG2516_11381, Q2CJS7)
  L-citrulline + L-aspartate + ATP = 2-(N(omega)-L-arginino)succinate + AMP + diphosphate + H(+) [RHEA:10932]
Step 3 of 3: argininosuccinate lyase (EC 4.3.2.1). Genes: argH (OG2516_09348, Q2CDQ7)
  2-(N(omega)-L-arginino)succinate = fumarate + L-arginine [RHEA:24020]

Pathway: L-arginine biosynthesis (amino-acid biosynthesis) in Oceanicola granulosus HTCC2516.
